# Amino sugar and nucleotide sugar metabolism - Cronobacter universalis
KEGG pathway cui00520
Organism: Cronobacter universalis (Prokaryotes > Bacteria > Enterobacteria > Cronobacter)
Genes are placed on KEGG's reference pathway by orthology. The organism may not use every step.
Class: Metabolism > Carbohydrate metabolism

UDP-MurNAc biosynthesis, Fru-6P => UDP-MurNAc (module M00995, complete in this genome):
(1) D-Fructose 6-phosphate => D-Glucosamine 6-phosphate. L-Glutamine + D-Fructose 6-phosphate <=> L-Glutamate + D-Glucosamine 6-phosphate (R00768, EC 2.6.1.16). Catalysed by glutamine---fructose-6-phosphate transaminase (isomerizing): AFK65_19860.
(2) D-Glucosamine 6-phosphate <=> alpha-D-Glucosamine 1-phosphate. alpha-D-Glucosamine 1-phosphate <=> D-Glucosamine 6-phosphate (R02060, EC 5.4.2.10). Catalysed by phosphoglucosamine mutase: glmM (AFK65_02160).
(3) alpha-D-Glucosamine 1-phosphate => N-Acetyl-alpha-D-glucosamine 1-phosphate. Acetyl-CoA + alpha-D-Glucosamine 1-phosphate <=> CoA + N-Acetyl-alpha-D-glucosamine 1-phosphate (R05332, EC 2.3.1.157). Catalysed by bifunctional UDP-N-acetylglucosamine pyrophosphorylase / glucosamine-1-phosphate N-acetyltransferase: glmU (AFK65_19855).
(4) N-Acetyl-alpha-D-glucosamine 1-phosphate => UDP-N-acetyl-alpha-D-glucosamine. UTP + N-Acetyl-alpha-D-glucosamine 1-phosphate <=> Diphosphate + UDP-N-acetyl-alpha-D-glucosamine (R00416, EC 2.7.7.23). Catalysed by bifunctional UDP-N-acetylglucosamine pyrophosphorylase / glucosamine-1-phosphate N-acetyltransferase: glmU.
(5) UDP-N-acetyl-alpha-D-glucosamine => UDP-N-acetyl-3-(1-carboxyvinyl)-D-glucosamine. Phosphoenolpyruvate + UDP-N-acetyl-alpha-D-glucosamine <=> UDP-N-acetyl-3-(1-carboxyvinyl)-D-glucosamine + Orthophosphate (R00660, EC 2.5.1.7). Catalysed by UDP-N-acetylglucosamine 1-carboxyvinyltransferase: AFK65_02085.
(6) UDP-N-acetyl-3-(1-carboxyvinyl)-D-glucosamine => UDP-N-acetylmuramate. UDP-N-acetylmuramate + NAD+ <=> UDP-N-acetyl-3-(1-carboxyvinyl)-D-glucosamine + NADH + H+ (R03191, EC 1.3.1.98). Catalysed by UDP-N-acetylmuramate dehydrogenase: murB (AFK65_01525). Alternatively: UDP-N-acetylmuramate + NADP+ <=> UDP-N-acetyl-3-(1-carboxyvinyl)-D-glucosamine + NADPH + H+ (R03192, EC 1.3.1.98). Catalysed by UDP-N-acetylmuramate dehydrogenase: murB.

UDP-Glc biosynthesis, Glc => UDP-Glc (module M00549, complete in this genome):
(1) alpha-D-Glucose => alpha-D-Glucose 6-phosphate. ATP + alpha-D-Glucose <=> ADP + alpha-D-Glucose 6-phosphate (R01786, EC 2.7.1.2). Catalysed by glucokinase: glk (AFK65_14095).
(2) alpha-D-Glucose 6-phosphate <=> D-Glucose 1-phosphate. D-Glucose 1-phosphate <=> alpha-D-Glucose 6-phosphate (R00959, EC 5.4.2.2). Catalysed by phosphoglucomutase: AFK65_05990.
(3) D-Glucose 1-phosphate <=> UDP-glucose. UTP + D-Glucose 1-phosphate <=> Diphosphate + UDP-glucose (R00289, EC 2.7.7.9). Catalysed by UTP--glucose-1-phosphate uridylyltransferase: AFK65_11255, AFK65_12865.

GDP-Man biosynthesis, Fru-6P => GDP-Man (module M01000, complete in this genome):
(1) D-Fructose 6-phosphate <=> D-Mannose 6-phosphate. D-Mannose 6-phosphate <=> D-Fructose 6-phosphate (R00772, EC 5.3.1.8). Catalysed by mannose-6-phosphate isomerase: AFK65_10760, AFK65_09115.
(2) D-Mannose 6-phosphate <=> D-Mannose 1-phosphate (R01818, EC 5.4.2.8). Catalysed by phosphomannomutase: AFK65_12895.
(3) D-Mannose 1-phosphate <=> GDP-mannose. GTP + D-Mannose 1-phosphate <=> Diphosphate + GDP-mannose (R00885, EC 2.7.7.13). Catalysed by mannose-1-phosphate guanylyltransferase: cpsB (AFK65_12900).

UDP-Gal biosynthesis, Gal => UDP-Gal (module M00554, complete in this genome):
(1) alpha-D-Galactose => alpha-D-Galactose 1-phosphate. ATP + alpha-D-Galactose <=> ADP + alpha-D-Galactose 1-phosphate (R01092, EC 2.7.1.6). Catalysed by galactokinase: AFK65_06245.
(2) alpha-D-Galactose 1-phosphate <=> UDP-alpha-D-galactose. UDP-glucose + alpha-D-Galactose 1-phosphate <=> D-Glucose 1-phosphate + UDP-alpha-D-galactose (R00955, EC 2.7.7.12). Catalysed by UDPglucose--hexose-1-phosphate uridylyltransferase: AFK65_06250.

UDP-GlcA/GalA biosynthesis, UDP-Glc => UDP-GlcA => UDP-GalA (module M00999, complete in this genome):
(1) UDP-glucose => UDP-glucuronate. UDP-glucose + H2O + 2 NAD+ <=> UDP-glucuronate + 2 NADH + 2 H+ (R00286, EC 1.1.1.22). Catalysed by UDPglucose 6-dehydrogenase: AFK65_11250.
(2) UDP-glucuronate <=> UDP-D-galacturonate (R01385, EC 5.1.3.6). Catalysed by UDP-glucuronate 4-epimerase: AFK65_11245.

Further reactions:
1,6-Anhydro-N-acetyl-beta-muramate => N-Acetylmuramic acid 6-phosphate. ATP + 1,6-Anhydro-N-acetyl-beta-muramate + H2O <=> ADP + N-Acetylmuramic acid 6-phosphate (R12755, EC 2.7.1.170). Catalysed by anhydro-N-acetylmuramic acid kinase: anmK (AFK65_09000).
N-Acetyl-D-glucosamine => N-Acetyl-D-glucosamine 6-phosphate. ATP + N-Acetyl-D-glucosamine <=> ADP + N-Acetyl-D-glucosamine 6-phosphate (R01201, EC 2.7.1.59). Catalysed by N-acetylglucosamine kinase: AFK65_07850.
UDP-glucose <=> UDP-alpha-D-galactose (R00291, EC 5.1.3.2). Catalysed by UDP-glucose 4-epimerase: AFK65_06255.
D-Glucosamine 6-phosphate => D-Fructose 6-phosphate. D-Glucosamine 6-phosphate + H2O <=> D-Fructose 6-phosphate + Ammonia (R00765, EC 3.5.99.6). Catalysed by glucosamine-6-phosphate deaminase: nagB (AFK65_05930).
UDP-N-acetyl-alpha-D-glucosamine <=> UDP-N-acetyl-D-mannosamine (R00420, EC 5.1.3.14). Catalysed by UDP-N-acetylglucosamine 2-epimerase (non-hydrolysing): AFK65_00920.
N-Acetyl-D-mannosamine 6-phosphate <=> N-Acetyl-D-glucosamine 6-phosphate. N-Acetyl-D-glucosamine 6-phosphate <=> N-Acetyl-D-mannosamine 6-phosphate (R02087, EC 5.1.3.9). Catalysed by N-acylglucosamine-6-phosphate 2-epimerase: AFK65_15505.
N-Acetyl-D-glucosamine 6-phosphate => D-Glucosamine 6-phosphate. N-Acetyl-D-glucosamine 6-phosphate + H2O <=> D-Glucosamine 6-phosphate + Acetate (R02059, EC 3.5.1.25). Catalysed by N-acetylglucosamine-6-phosphate deacetylase: nagA (AFK65_05925).
N-Acetyl-D-glucosamine => N-Acetyl-D-glucosamine 6-phosphate. Protein N(pi)-phospho-L-histidine + N-Acetyl-D-glucosamine <=> Protein histidine + N-Acetyl-D-glucosamine 6-phosphate (R05199, EC 2.7.1.193). Catalysed by sugar PTS system EIIA component: AFK65_14215; N-acetylglucosamine PTS system EIICBA or EIICB component: AFK65_05935.
Chitobiose => N-Acetyl-D-glucosamine. Chitobiose + H2O <=> 2 N-Acetyl-D-glucosamine (R00022, EC 3.2.1.52). Catalysed by beta-N-acetylhexosaminidase: AFK65_07795; hexosaminidase: AFK65_05955.
N-Acetylmuramic acid 6-phosphate <=> N-Acetyl-D-glucosamine 6-phosphate. (R)-Lactate + N-Acetyl-D-glucosamine 6-phosphate <=> N-Acetylmuramic acid 6-phosphate + H2O (R08555, EC 4.2.1.126). Catalysed by N-acetylmuramic acid 6-phosphate etherase: murQ (AFK65_14815).
N-Acetylmuramate => N-Acetylmuramic acid 6-phosphate. N-Acetylmuramate + Protein N(pi)-phospho-L-histidine <=> N-Acetylmuramic acid 6-phosphate + Protein histidine (R08559, EC 2.7.1.192). Catalysed by sugar PTS system EIIA component: AFK65_14215.
alpha-D-Glucose 6-phosphate <=> beta-D-Fructose 6-phosphate (R02740, EC 5.3.1.9). Catalysed by glucose-6-phosphate isomerase: pgi (AFK65_17705).
alpha-D-Glucose 6-phosphate <=> D-Fructose 6-phosphate (R13199, EC 5.3.1.9). Catalysed by glucose-6-phosphate isomerase: pgi.
D-Glucose 1-phosphate <=> ADP-glucose. ATP + D-Glucose 1-phosphate <=> Diphosphate + ADP-glucose (R00948, EC 2.7.7.27). Catalysed by glucose-1-phosphate adenylyltransferase: glgC (AFK65_18445).
Arabinan => L-Arabinose. Arabinan + H2O <=> Arabinan + L-Arabinose (R01762, EC 3.2.1.55). Catalysed by alpha-L-arabinofuranosidase: AFK65_09240.
D-Mannose => D-Mannose 6-phosphate. Protein N(pi)-phospho-L-histidine + D-Mannose <=> Protein histidine + D-Mannose 6-phosphate (R02630, EC 2.7.1.191). Catalysed by mannose PTS system EIIAB component: AFK65_11770; mannose PTS system EIIC component: AFK65_11775; mannose PTS system EIID component: AFK65_11780.
GDP-L-fucose <=> GDP-4-dehydro-6-deoxy-D-mannose. GDP-L-fucose + NADP+ <=> GDP-4-dehydro-6-deoxy-D-mannose + NADPH + H+ (R05692, EC 1.1.1.271). Catalysed by GDP-L-fucose synthase: AFK65_12915.
D-Fructose => D-Fructose 6-phosphate. ATP + D-Fructose <=> ADP + D-Fructose 6-phosphate (R00760, EC 2.7.1.4). Catalysed by fructokinase: AFK65_02370, AFK65_04815.
D-Glucose => alpha-D-Glucose 6-phosphate. Protein N(pi)-phospho-L-histidine + D-Glucose <=> Protein histidine + alpha-D-Glucose 6-phosphate (R02738, EC 2.7.1.199). Catalysed by sugar PTS system EIIA component: AFK65_14215; glucose PTS system EIICB or EIICBA component: AFK65_07765; maltose/glucose PTS system EIICB component: AFK65_14640, AFK65_09100, AFK65_15510; glucose PTS system EIICBA or EIICB component: AFK65_05470.

Other genes on the map:
wecC (AFK65_00925): UDP-N-acetyl-D-mannosamine dehydrogenase [K02472; EC 1.1.1.336]
AFK65_12845: UDP-glucose 4-epimerase [K15894; EC 4.2.1.115]
AFK65_12920: GDP-mannose 4,6-dehydratase [K01711; EC 4.2.1.47]

Compounds on the reference map, across all species:
UDP-glucose; D-Glucose; UDP-N-acetyl-alpha-D-glucosamine; UDP-alpha-D-galactose; D-Fructose 6-phosphate; D-Fructose; GDP-mannose; D-Glucose 1-phosphate; CMP-N-acetylneuraminate; N-Acetyl-D-glucosamine; D-Mannose; UDP-glucuronate; D-Xylose; UDP-D-xylose; D-Glucuronate; UDP-N-acetyl-D-galactosamine; D-Arabinose; L-Arabinose; alpha-D-Glucose; N-Acetylneuraminate; D-Mannose 6-phosphate; GDP-L-fucose; D-Glucosamine; D-Galacturonate; D-Glucosamine 6-phosphate; N-Acetyl-D-glucosamine 6-phosphate; GDP-glucose; alpha-D-Galactose 1-phosphate; Chitin; ADP-glucose; CDP-glucose; UDP-D-galacturonate; D-Mannose 1-phosphate; N-Acetyl-D-mannosamine; alpha-D-Glucose 6-phosphate; Pectin; Chitosan; UDP-L-arabinose; GDP-D-mannuronate; alpha-D-Galactose; Ferricytochrome b5; Ferrocytochrome b5; L-Fucose; UDP-N-acetylmuramate; N-Acetyl-D-galactosamine; UDP-N-acetyl-D-mannosamine; CDP-4-dehydro-6-deoxy-D-glucose; GDP-4-dehydro-6-deoxy-D-mannose; UDP-apiose; Chitobiose; CDP-abequose; UDP-L-rhamnose; GDP-L-galactose; 1,4-beta-D-Xylan; Arabinan; N-Acetylmuramate; GDP-6-deoxy-D-talose; L-Fucose 1-phosphate; GDP-6-deoxy-D-mannose; N-Glycoloyl-neuraminate; CDP-3,6-dideoxy-D-glucose; CDP-3,6-dideoxy-D-mannose; CMP-N-glycoloylneuraminate; UDP-alpha-D-galactofuranose; beta-L-Arabinose 1-phosphate; 1-Phospho-alpha-D-galacturonate; UDP-4-dehydro-6-deoxy-D-glucose; N-Acetyl-D-mannosamine 6-phosphate; CDP-4-dehydro-3,6-dideoxy-D-glucose; N-Acetyl-alpha-D-glucosamine 1-phosphate; UDP-N-acetyl-2-amino-2-deoxy-D-glucuronate; UDP-2-acetamido-4-dehydro-2,6-dideoxyglucose; UDP-2-acetamido-4-amino-2,4,6-trideoxy-alpha-D-glucose; UDP-N-acetyl-3-(1-carboxyvinyl)-D-glucosamine; D-Glucuronate 1-phosphate; D-Glucosaminide; alpha-D-Glucosamine 1-phosphate; UDP-N-acetyl-D-mannosaminouronate; N-Acetylneuraminate 9-phosphate; D-Galactosamine 6-phosphate; UDP-6-sulfoquinovose; UDP-N-acetyl-D-galactosaminuronic acid; GDP-L-gulose; UDP-L-Ara4N; UDP-L-Ara4FN; UDP-L-Ara4O; Undecaprenyl phosphate alpha-L-Ara4FN; Undecaprenyl phosphate alpha-L-Ara4N; alpha-D-Arabinopyranose 1-phosphate; N-Acetylmuramic acid 6-phosphate; GDP-D-arabinopyranose; CDP-4-dehydro-3,6-dideoxy-D-glucose epimer; CDP-ascarylose; UDP-4-keto-rhamnose; N-Acetyl-alpha-D-galactosamine 1-phosphate; UDP-L-arabinofuranose; UDP-2,3-diacetamido-2,3-dideoxy-alpha-D-glucuronate; UDP-2,3-diacetamido-2,3-dideoxy-alpha-D-mannuronate; 1,6-Anhydro-N-acetyl-beta-muramate; UDP-2-acetamido-2,6-dideoxy-beta-L-arabino-hexos-4-ulose; UDP-4-amino-4,6-dideoxy-N-acetyl-beta-L-altrosamine; UDP-2,4-bis(acetamido)-2,4,6-trideoxy-beta-L-altropyranose; 2,4-Bis(acetamido)-2,4,6-trideoxy-beta-L-altropyranose; Pseudaminic acid; CMP-pseudaminic acid; UDP-N,N'-diacetylbacillosamine; UDP-2-acetamido-3-amino-2,3-dideoxy-alpha-D-glucuronate; UDP-2-acetamido-2-deoxy-alpha-D-ribo-hex-3-uluronate; N,N'-Diacetyllegionaminate; CMP-N,N'-diacetyllegionaminate; 2,4-Diacetamido-2,4,6-trideoxy-D-mannopyranose; GDP-4-amino-4,6-dideoxy-alpha-D-mannose; GDP-4-acetamido-4,6-dideoxy-alpha-D-mannose; 3-Deoxy-D-glycero-D-galacto-non-2-ulopyranosonate; N-Acetylmuramic acid alpha-1-phosphate; 3-Deoxy-D-glycero-D-galacto-non-2-ulopyranosonate 9-phosphate; CMP-3-deoxy-D-glycero-D-galacto-non-2-ulopyranosonate; alpha-D-Galactosamine 1-phosphate

Modules complete in this genome:
UDP-Glc biosynthesis, Glc => UDP-Glc (M00549)
UDP-Gal biosynthesis, Gal => UDP-Gal (M00554)
UDP-GlcNAc biosynthesis, prokaryotes, Fru-6P => UDP-GlcNAc (M00909)
UDP-MurNAc biosynthesis, Fru-6P => UDP-MurNAc (M00995)
UDP-GlcA/GalA biosynthesis, UDP-Glc => UDP-GlcA => UDP-GalA (M00999)
GDP-Man biosynthesis, Fru-6P => GDP-Man (M01000)

Related pathways:
Glycolysis / Gluconeogenesis; Pentose and glucuronate interconversions; Fructose and mannose metabolism; Galactose metabolism; Ascorbate and aldarate metabolism; Starch and sucrose metabolism; Polyketide sugar unit biosynthesis; Acarbose and validamycin biosynthesis; Lipopolysaccharide biosynthesis; Peptidoglycan biosynthesis
